A KEGG organism pathway
Organism: Corynebacterium belfantii (Prokaryotes > Bacteria > Actinomycetota > Corynebacterium)
Projected from a reference pathway through KEGG orthologs, so not all of it need apply to this organism.

Reactions:
* L-Methionine => S-Adenosyl-L-methionine. Orthophosphate + Diphosphate + S-Adenosyl-L-methionine <=> ATP + L-Methionine + H2O (R00177, EC 2.5.1.6). Catalysed by S-adenosylmethionine synthetase: metK (ABMV07_07400).
* 3-Dehydroshikimate => 3,5-Dehydroshikimate. 3-Dehydroshikimate + NADP+ <=> 3,5-Dehydroshikimate + NADPH + H+ (R12885, EC 1.1.1.25). Catalysed by shikimate dehydrogenase: ABMV07_05500.

Name of this pathway: Biosynthesis of various plant secondary metabolites - Corynebacterium belfantii
KEGG pathway cbel00999
Class: Metabolism > Biosynthesis of other secondary metabolites
